A KEGG organism pathway
Organism: Glarea lozoyensis (Eukaryotes > Fungi > Ascomycetes > Leotiomycetes)
Projected from a reference pathway through KEGG orthologs, so not all of it need apply to this organism.

[Reaction sequence 1]
1. Acetyl-CoA + Oxaloacetate <=> Citrate. Citrate + CoA <=> Acetyl-CoA + H2O + Oxaloacetate (R00351, EC 2.3.3.1, 2.3.3.5). Catalysed by citrate synthase: GLAREA_03837; 2-methylcitrate synthase: GLAREA_01577.
2. Citrate <=> Isocitrate. Citrate <=> cis-Aconitate + H2O (R01325, EC 4.2.1.3). Catalysed by aconitate hydratase: GLAREA_01888. Then: Isocitrate <=> cis-Aconitate + H2O (R01900, EC 4.2.1.3). Catalysed by aconitate hydratase: GLAREA_01888. Alternatively: Citrate <=> Isocitrate (R01324, EC 4.2.1.3). Catalysed by aconitate hydratase: GLAREA_01888.
3. Isocitrate => 2-Oxoglutarate. Isocitrate + NADP+ <=> Oxalosuccinate + NADPH + H+ (R01899, EC 1.1.1.42). Catalysed by isocitrate dehydrogenase: GLAREA_09680. Then: Oxalosuccinate <=> 2-Oxoglutarate + CO2 (R00268, EC 1.1.1.42). Catalysed by isocitrate dehydrogenase: GLAREA_09680. Alternatively: Isocitrate + NADP+ <=> 2-Oxoglutarate + CO2 + NADPH + H+ (R00267, EC 1.1.1.42). Catalysed by isocitrate dehydrogenase: GLAREA_09680. Alternatively: Isocitrate + NAD+ <=> 2-Oxoglutarate + CO2 + NADH + H+ (R00709, EC 1.1.1.41). Catalysed by isocitrate dehydrogenase (NAD+): GLAREA_04844, GLAREA_12605.
4. 2-Oxoglutarate + Enzyme N6-(lipoyl)lysine => [Dihydrolipoyllysine-residue succinyltransferase] S-succinyldihydrolipoyllysine. 2-Oxoglutarate + Thiamin diphosphate <=> 3-Carboxy-1-hydroxypropyl-ThPP + CO2 (R00621, EC 1.2.4.2). Catalysed by 2-oxoglutarate dehydrogenase E1 component: GLAREA_07368. Then: 3-Carboxy-1-hydroxypropyl-ThPP + Enzyme N6-(lipoyl)lysine <=> [Dihydrolipoyllysine-residue succinyltransferase] S-succinyldihydrolipoyllysine + Thiamin diphosphate (R03316, EC 1.2.4.2). Catalysed by 2-oxoglutarate dehydrogenase E1 component: GLAREA_07368. Alternatively: 2-Oxoglutarate + Enzyme N6-(lipoyl)lysine <=> [Dihydrolipoyllysine-residue succinyltransferase] S-succinyldihydrolipoyllysine + CO2 (R01700, EC 1.2.4.2). Catalysed by 2-oxoglutarate dehydrogenase E1 component: GLAREA_07368.
5. [Dihydrolipoyllysine-residue succinyltransferase] S-succinyldihydrolipoyllysine <=> Succinyl-CoA + Enzyme N6-(dihydrolipoyl)lysine. Succinyl-CoA + Enzyme N6-(dihydrolipoyl)lysine <=> CoA + [Dihydrolipoyllysine-residue succinyltransferase] S-succinyldihydrolipoyllysine (R02570, EC 2.3.1.61). Catalysed by 2-oxoglutarate dehydrogenase E2 component (dihydrolipoamide succinyltransferase): GLAREA_10242.
6. Enzyme N6-(dihydrolipoyl)lysine <=> Enzyme N6-(lipoyl)lysine. Enzyme N6-(dihydrolipoyl)lysine + NAD+ <=> Enzyme N6-(lipoyl)lysine + NADH + H+ (R07618, EC 1.8.1.4). Catalysed by dihydrolipoyl dehydrogenase: GLAREA_12425.
7. Succinyl-CoA <=> Succinate. GTP + Succinate + CoA <=> GDP + Orthophosphate + Succinyl-CoA (R00432, EC 6.2.1.4). Catalysed by succinyl-CoA synthetase alpha subunit: GLAREA_01791, GLAREA_02795; succinyl-CoA synthetase beta subunit: GLAREA_03068. Alternatively: ITP + Succinate + CoA <=> IDP + Orthophosphate + Succinyl-CoA (R00727, EC 6.2.1.4). Catalysed by succinyl-CoA synthetase alpha subunit: GLAREA_01791, GLAREA_02795; succinyl-CoA synthetase beta subunit: GLAREA_03068.
8. Succinate <=> Fumarate. Quinone + Succinate <=> Hydroquinone + Fumarate (R02164, EC 1.3.5.1). Catalysed by succinate dehydrogenase (ubiquinone) flavoprotein subunit: GLAREA_05732, GLAREA_12805; succinate dehydrogenase (ubiquinone) iron-sulfur subunit: GLAREA_04970; succinate dehydrogenase (ubiquinone) cytochrome b560 subunit: GLAREA_04718; succinate dehydrogenase (ubiquinone) membrane anchor subunit: GLAREA_08485.
9. Fumarate <=> (S)-Malate. (S)-Malate <=> Fumarate + H2O (R01082, EC 4.2.1.2). Catalysed by fumarate hydratase, class II: GLAREA_01626.
10. (S)-Malate <=> Oxaloacetate. (S)-Malate + NAD+ <=> Oxaloacetate + NADH + H+ (R00342, EC 1.1.1.37). Catalysed by malate dehydrogenase: GLAREA_09348, GLAREA_10284.

[Reaction sequence 2]
1. Pyruvate + Thiamin diphosphate => 2-(alpha-Hydroxyethyl)thiamine diphosphate. Pyruvate + Thiamin diphosphate <=> 2-(alpha-Hydroxyethyl)thiamine diphosphate + CO2 (R00014, EC 1.2.4.1). Catalysed by pyruvate dehydrogenase E1 component subunit alpha: GLAREA_12506; pyruvate dehydrogenase E1 component subunit beta: GLAREA_10756.
2. 2-(alpha-Hydroxyethyl)thiamine diphosphate + Enzyme N6-(lipoyl)lysine <=> [Dihydrolipoyllysine-residue acetyltransferase] S-acetyldihydrolipoyllysine + Thiamin diphosphate (R03270, EC 1.2.4.1). Catalysed by pyruvate dehydrogenase E1 component subunit alpha: GLAREA_12506; pyruvate dehydrogenase E1 component subunit beta: GLAREA_10756.
3. [Dihydrolipoyllysine-residue acetyltransferase] S-acetyldihydrolipoyllysine <=> Acetyl-CoA + Enzyme N6-(dihydrolipoyl)lysine. Acetyl-CoA + Enzyme N6-(dihydrolipoyl)lysine <=> CoA + [Dihydrolipoyllysine-residue acetyltransferase] S-acetyldihydrolipoyllysine (R02569, EC 2.3.1.12). Catalysed by pyruvate dehydrogenase E2 component (dihydrolipoyllysine-residue acetyltransferase): GLAREA_08239.
* Alternative to steps 1-3: Pyruvate => Acetyl-CoA. Pyruvate + CoA + NAD+ <=> Acetyl-CoA + CO2 + NADH + H+ (R00209, EC 1.2.1.104). Catalysed by pyruvate dehydrogenase E1 component subunit alpha: GLAREA_12506; pyruvate dehydrogenase E1 component subunit beta: GLAREA_10756; dihydrolipoyl dehydrogenase: GLAREA_12425; pyruvate dehydrogenase E2 component (dihydrolipoyllysine-residue acetyltransferase): GLAREA_08239.
4. Enzyme N6-(dihydrolipoyl)lysine <=> Enzyme N6-(lipoyl)lysine. Reaction R07618 (GLAREA_12425), as in step 6 of reaction sequence 1.

[Further reactions]
* Acetyl-CoA + Oxaloacetate <=> Citrate. ATP + Citrate + CoA <=> ADP + Orthophosphate + Acetyl-CoA + Oxaloacetate (R00352, EC 2.3.3.8). Catalysed by ATP citrate (pro-S)-lyase: GLAREA_01671, GLAREA_01672.
* Oxaloacetate => Phosphoenolpyruvate. ATP + Oxaloacetate <=> ADP + Phosphoenolpyruvate + CO2 (R00341, EC 4.1.1.49). Catalysed by phosphoenolpyruvate carboxykinase (ATP): GLAREA_01482.
* Pyruvate => Oxaloacetate. ATP + Pyruvate + HCO3- <=> ADP + Orthophosphate + Oxaloacetate (R00344, EC 6.4.1.1). Catalysed by pyruvate carboxylase: GLAREA_00402.

This pathway is Citrate cycle (TCA cycle) - Glarea lozoyensis.
KEGG pathway glz00020
Class: Metabolism > Carbohydrate metabolism

[Modules complete in this genome]
* Citrate cycle, first carbon oxidation, oxaloacetate => 2-oxoglutarate (M00010)
* Citrate cycle, second carbon oxidation, 2-oxoglutarate => oxaloacetate (M00011)
* Gluconeogenesis, oxaloacetate => fructose-6P (M00003)
* Citrate cycle (TCA cycle, Krebs cycle) (M00009)
* Pyruvate oxidation, pyruvate => acetyl-CoA (M00307)
